Organism: Tannerella forsythia
Category: Metabolite Pathway / Metabolic
Propagated by homology from SMP0000944

## Summary
The sulfur metabolism pathway starts in three possible ways. The first is the uptake of sulfate through an active transport reaction via a sulfate transport system containing an ATP-binding protein which hydrolyses ATP. Sulfate is converted by the sulfate adenylyltransferase enzymatic complex to adenosine phosphosulfate through the addition of adenine from a molecule of ATP, along with one phosphate group. Adenosine phosphosulfate is further converted to phoaphoadenosine phosphosulfate through an ATP hydrolysis and dehydrogenation reaction by the adenylyl-sulfate kinase. Phoaphoadenosine phosphosulfate is finally dehydrogenated and converted to sulfite by phosphoadenosine phosphosulfate reductase. This reaction requires magnesium, and adenosine 3',5'-diphosphate is the bi-product. A thioredoxin is also oxidized. Sulfite can also be produced from the dehydrogenation of cyanide along with the conversion of thiosulfate to thiocyanate by the thiosulfate sulfurtransferase enzymatic complex. Sulfite next undergoes a series of reactions that lead to the production of pyruvic acid, which is a precursor for pathways such as gluconeogenesis. The first reaction in this series is the conversion of sulfite to hydrogen sulfide through hygrogenation and the deoxygenation of sulfite to form a water molecule. The reaction is catalyzed by the sulfite reductase [NADPH] flavoprotein alpha and beta components. Siroheme, 4Fe-4S, flavin mononucleotide, and FAD function as cofactors or prosthetic groups. Hydrogen sulfide next undergoes dehydrogenation in a reversible reaction to form L-Cysteine and acetic acid, via the cysteine synthase complex and the coenzyme pyridoxal 5'-phosphate. L-Cysteine is dehydrogenated and converted to 2-aminoacrylic acid (a bronsted acid) and hydrogen sulfide(which may be reused) by a larger enzymatic complex composed of cysteine synthase A/B, protein malY, cystathionine-β-lyase, and tryptophanase, along with the coenzyme pyridoxal 5'-phosphate. 2-aminoacrylic acid isomerizes to 2-iminopropanoate, which along with a water molecule and a hydrogen ion is lastly converted to pyruvic acid and ammonium in a spontaneous fashion. The second possible initial starting point for sulfur metabolism is the import of taurine(an alternate sulfur source) into the cytoplasm via the taurine ABC transporter complex. Taurine, oxoglutaric acid, and oxygen are converted to sulfite by the alpha-ketoglutarate-dependent taurine dioxygenase. Carbon dioxide, succinic acid, and aminoacetaldehyde are bi-products of this reaction. Sulfite next enters pyruvic acid synthesis as already described. The third variant of sulfur metabolism starts with the import of an alkyl sulfate, in this case 1-butanesulfonate, into the cytoplasm via an aliphatic sulfonate ABC transporter complex which hydrolyses ATP. 1-butanesulfonate is dehydrogenated and along with oxygen is converted to sulfite and betaine aldehyde by the FMNH2-dependent alkanesulfonate monooxygenase enzyme. Water and flavin mononucleotide(which is used in a subsequent reaction as a prosthetic group) are also produced. Sulfite is next converted to pyruvic acid by the process already described.

## Reactions among these elements
1. 2-Aminoacrylic acid => 2-iminopropanoate
2. 2-iminopropanoate + Water + Hydrogen Ion => Ammonium + Pyruvic acid

## Proteins
Pyruvate dehydrogenase

## Genes in the diagram
EII41_13135, cysK

## Compounds and other labels in the diagram
2-Aminoacrylic acid; 2-iminopropanoate; Acetic acid; Adenosine 3',5'-diphosphate; Adenosine diphosphate; Adenosine phosphosulfate; Adenosine triphosphate; Aminoacetaldehyde; Ammonium; Carbon dioxide; Cyanide; Flavin Mononucleotide; FMNH2; Hydrogen Ion; Hydrogen sulfide; L-Cysteine; methanesulfonate; NADP; NADPH; O-Acetylserine; oxidized thioredoxin ; Oxoglutaric acid; Oxygen; Phosphate; Phosphoadenosine phosphosulfate; Pyrophosphate; Pyruvic acid; reduced thioredoxin; Succinic acid; Sulfate; Sulfite; Taurine; Thiocyanate; Thiosulfate; Water; Betaine aldehyde

Pathway: Sulfur Metabolism (Methanesulfonate) (SMP0443090)